A KEGG organism pathway
Organism: Shewanella khirikhana (Prokaryotes > Bacteria > other Gammaproteobacteria > Shewanella)
Projected from a reference pathway through KEGG orthologs, so not all of it need apply to this organism.

Genes:
rppH (STH12_00393): RNA pyrophosphohydrolase [K08311; EC 3.6.1.-]
rng_1 (STH12_01679): Ribonuclease G [K08300; EC 3.1.26.12]
rhlB (STH12_03135): ATP-dependent RNA helicase RhlB [K03732; EC 5.6.2.7]
eno (STH12_00575): Enolase [K01689; EC 4.2.1.11]
pnp (STH12_00500): Polyribonucleotide nucleotidyltransferase [K00962; EC 2.7.7.8]
rhlE_1 (STH12_00336): ATP-dependent RNA helicase RhlE [K11927; EC 5.6.2.7]
rhlE_2 (STH12_02178): ATP-dependent RNA helicase RhlE [K11927; EC 5.6.2.7]
rhlE_3 (STH12_02227): ATP-dependent RNA helicase RhlE [K11927; EC 5.6.2.7]
rhlE_4 (STH12_02579): ATP-dependent RNA helicase RhlE [K11927; EC 5.6.2.7]
rhlE_5 (STH12_04083): ATP-dependent RNA helicase RhlE [K11927; EC 5.6.2.7]
rnr (STH12_02987): Ribonuclease R [K12573; EC 3.1.13.1]
deaD (STH12_03055): ATP-dependent RNA helicase DeaD [K05592; EC 5.6.2.7]
recQ (STH12_04021): ATP-dependent DNA helicase RecQ [K03654; EC 5.6.2.4]
STH12_03137: hypothetical protein [K03628]
dnaK_2 (STH12_02305): Chaperone protein DnaK [K04043]
groL (STH12_00048): 60 kDa chaperonin [K04077; EC 5.6.1.7]
hfq (STH12_02937): RNA-binding protein Hfq [K03666]
ppk (STH12_01701): Polyphosphate kinase [K00937; EC 2.7.4.1]
pcnB (STH12_00299): Poly(A) polymerase I precursor [K00970; EC 2.7.7.19]

The pathway described above: RNA degradation - Shewanella khirikhana
KEGG pathway skh03018
Class: Genetic Information Processing > Folding, sorting and degradation

The correct processing, quality control and turnover of cellular RNA molecules are critical to many aspects in the expression of genetic information. In eukaryotes, two major pathways of mRNA decay exist and both pathways are initiated by poly(A) shortening of the mRNA. In the 5' to 3' pathway, this is followed by decapping which then permits the 5' to 3' exonucleolytic degradation of transcripts. In the 3' to 5' pathway, the exosome, a large multisubunit complex, plays a key role. The exosome exists in archaeal cells, too. In bacteria, endoribonuclease E, a key enzyme involved in RNA decay and processing, organizes a protein complex called degradosome. RNase E or R interacts with the phosphate-dependent exoribonuclease polynucleotide phosphorylase, DEAD-box helicases, and additional factors in the RNA-degrading complex.
